Gja4
Organism: Rattus norvegicus (translated from human by orthology)
Evidence: text mining, prediction, high-throughput screens or automatic expansion of pathway diagrams; not curated as such by hand
Identifier: Q03190
Protein name: Gap junction alpha-4 protein

Text-mined or predicted regulation:
- A6K6Z2 represses transcription of Gja4 [GEREDB; PMID 17164425]
- Klf2 (Krueppel-like factor 2) induces transcription of Gja4 [ExTRI; PMID 22659288]
- Transcription factors without a cited paper, each regulates transcription of Gja4: Cebpb, Ep300, Fos, Fosl1, Gata2, Jund, Nfe2, Spi1, Tal1, Yy1 [ENCODE-distal]